Organism: Asticcacaulis benevestitus DSM 16100 = ATCC BAA-896. Proteins placed by automatic annotation (unreviewed entries).

Sub-pathway: (S)-malate from isocitrate
Step 2 of 2: malate synthase (EC 2.3.3.9). Genes: glcB (ABENE_07580, V4PFE6)
  glyoxylate + acetyl-CoA + H2O = (S)-malate + CoA + H(+) [RHEA:18181]

Pathway: glyoxylate cycle (carbohydrate metabolism) in Asticcacaulis benevestitus DSM 16100 = ATCC BAA-896.
